A KEGG organism pathway
Organism: Chryseobacterium camelliae (Prokaryotes > Bacteria > Bacteroidota > Chryseobacterium)
Projected from a reference pathway through KEGG orthologs, so not all of it need apply to this organism.

[Reactions]
- trans-3-Chloro-2-propene-1-ol => trans-3-Chloroallyl aldehyde. trans-3-Chloro-2-propene-1-ol + NAD+ <=> trans-3-Chloroallyl aldehyde + NADH + H+ (R05233, EC 1.1.1.1). Catalysed by alcohol dehydrogenase, propanol-preferring: PFY12_04820.
- cis-3-Chloro-2-propene-1-ol => cis-3-Chloroallyl aldehyde. cis-3-Chloro-2-propene-1-ol + NAD+ <=> cis-3-Chloroallyl aldehyde + NADH + H+ (R05234, EC 1.1.1.1). Catalysed by alcohol dehydrogenase, propanol-preferring: PFY12_04820.

The pathway described above: Chloroalkane and chloroalkene degradation - Chryseobacterium camelliae
KEGG pathway ccab00625
Class: Metabolism > Xenobiotics biodegradation and metabolism
